Glycolysis in Flavobacterium aquicola

Class: Carbohydrate degradation. Proteins placed by automatic annotation (unreviewed entries).

Sub-pathway: D-glyceraldehyde 3-phosphate and glycerone phosphate from D-glucose
Step 2 of 4: glucose-6-phosphate isomerase (EC 5.3.1.9). Genes: pgi (C8P67_105302, A0A3E0ELT2)
  alpha-D-glucose 6-phosphate = beta-D-fructose 6-phosphate [RHEA:11816]
Step 3 of 4: 6-phosphofructokinase (EC 2.7.1.11). Genes: pfkA (C8P67_104235, A0A3E0EPF7)
  beta-D-fructose 6-phosphate + ATP = beta-D-fructose 1,6-bisphosphate + ADP + H(+) [RHEA:16109]
Step 4 of 4: fructose-bisphosphate aldolase (EC 4.1.2.13). Genes: C8P67_11080 (A0A3E0EG53)
  beta-D-fructose 1,6-bisphosphate = D-glyceraldehyde 3-phosphate + dihydroxyacetone phosphate [RHEA:14729]

Sub-pathway: D-glyceraldehyde 3-phosphate from glycerone phosphate
Step 1 of 1: triose-phosphate isomerase (EC 5.3.1.1). Genes: tpiA (C8P67_104400, A0A3E0ENV4)
  D-glyceraldehyde 3-phosphate = dihydroxyacetone phosphate [RHEA:18585]

Sub-pathway: pyruvate from D-glyceraldehyde 3-phosphate
Step 2 of 5: phosphoglycerate kinase (EC 2.7.2.3). Genes: pgk (C8P67_11563, A0A3E0E4L6)
  (2R)-3-phosphoglycerate + ATP = (2R)-3-phospho-glyceroyl phosphate + ADP [RHEA:14801]
Step 3 of 5: phosphoglycerate mutase (2,3-diphosphoglycerate-dependent) (EC 5.4.2.11); phosphoglycerate mutase (2,3-diphosphoglycerate-independent) (EC 5.4.2.12). Genes: gpmI (C8P67_103356, A0A3E0ERG4)
  (2R)-2-phosphoglycerate = (2R)-3-phosphoglycerate [RHEA:15901]
Step 4 of 5: phosphopyruvate hydratase (EC 4.2.1.11). Genes: eno (C8P67_107152, A0A3E0EJ85)
  (2R)-2-phosphoglycerate = phosphoenolpyruvate + H2O [RHEA:10164]
Step 5 of 5: pyruvate kinase (EC 2.7.1.40). Genes: C8P67_105209 (A0A3E0EMV6)
  pyruvate + ATP = phosphoenolpyruvate + ADP + H(+) [RHEA:18157]
